(S)-3-hydroxy-3-methylglutaryl-CoA degradation in Xylaria flabelliformis

Class: Metabolic intermediate metabolism. Proteins placed by automatic annotation (unreviewed entries).

Sub-pathway: acetoacetate from (S)-3-hydroxy-3-methylglutaryl-CoA
Step 1 of 1: hydroxymethylglutaryl-CoA lyase (EC 4.1.3.4). Genes: FHL15_001567 (A0A553IAQ5)
  (3S)-3-hydroxy-3-methylglutaryl-CoA = acetoacetate + acetyl-CoA [RHEA:24404]
